UMP biosynthesis via de novo pathway in Streptomyces carminius

Class: Pyrimidine metabolism. Proteins placed by automatic annotation (unreviewed entries).

Sub-pathway: (S)-dihydroorotate from bicarbonate
Step 1 of 3: carbamoyl-phosphate synthase (glutamine-hydrolyzing) (EC 6.3.5.5); glutaminase (EC 3.5.1.2). Genes: carA (CUT44_25720, A0A2M8LSX8)
  hydrogencarbonate + L-glutamine + 2 ATP + H2O = carbamoyl phosphate + L-glutamate + 2 ADP + phosphate + 2 H(+) [RHEA:18633]
  L-glutamine + H2O = L-glutamate + NH4(+) [RHEA:15889]
Step 1 of 3: carbamoyl-phosphate synthase (glutamine-hydrolyzing) (EC 6.3.5.5); carbamoyl-phosphate synthase (ammonia) (EC 6.3.4.16). Genes: carB (CUT44_25725, A0A2M8LSX6)
  hydrogencarbonate + L-glutamine + 2 ATP + H2O = carbamoyl phosphate + L-glutamate + 2 ADP + phosphate + 2 H(+) [RHEA:18633]
  hydrogencarbonate + NH4(+) + 2 ATP = carbamoyl phosphate + 2 ADP + phosphate + 2 H(+) [RHEA:18029]
Step 2 of 3: aspartate carbamoyltransferase (EC 2.1.3.2). Genes: pyrB (CUT44_25705, A0A2M8LSZ2)
  carbamoyl phosphate + L-aspartate = N-carbamoyl-L-aspartate + phosphate + H(+) [RHEA:20013]
Step 3 of 3: dihydroorotase (EC 3.5.2.3). Genes: pyrC (CUT44_25710, A0A2M8LSW2)
  (S)-dihydroorotate + H2O = N-carbamoyl-L-aspartate + H(+) [RHEA:24296]

Sub-pathway: orotate from (S)-dihydroorotate (quinone route)
Step 1 of 1: dihydroorotate dehydrogenase (quinone) (EC 1.3.5.2). Genes: pyrD (CUT44_25730, A0A2M8LSW3)
  (S)-dihydroorotate + a quinone = orotate + a quinol [RHEA:30187]

Sub-pathway: UMP from orotate
Step 1 of 2: orotate phosphoribosyltransferase (EC 2.4.2.10). Genes: pyrE (CUT44_15800, A0A2M8LXX6)
  orotidine 5'-phosphate + diphosphate = orotate + 5-phospho-alpha-D-ribose 1-diphosphate [RHEA:10380]
Step 2 of 2: orotidine-5'-phosphate decarboxylase (EC 4.1.1.23). Genes: pyrF (CUT44_25735, A0A2M8LSX4)
  orotidine 5'-phosphate + H(+) = UMP + CO2 [RHEA:11596]
